A KEGG organism pathway
Organism: Cucumis sativus (cucumber) (Eukaryotes > Plants > Eudicots > Cucumber family)
The steps and any description are KEGG's general ones. This genome's genes are matched to them by orthology.

## Reactions
* GM1 => GM2. GM1 + H2O <=> GM2 + D-Galactose (R06010, EC 3.2.1.23). Catalysed by beta-galactosidase: 101204972.
* GM2 => GM3. GM2 + H2O <=> GM3 + N-Acetyl-D-galactosamine (R06004, EC 3.2.1.52). Catalysed by hexosaminidase: 101202942, 101211123, 101211792.

## Compounds on the reference map, across all species
Lactosylceramide; GM3; GM2; GM1; GD1a; GT1a; GD3; GD2; GD1b; GT1b; GQ1b; GT3; GT2; GT1c; GQ1c; GP1c; GA2; Asialo-GM1; GM1b; GD1c; GD1a; GT1aalpha; GQ1balpha; GM2alpha; GM1alpha; GD1beta; Fucosyl-GM1; N-Acetylgalactosaminyl GM1b; N-Acetylgalactosaminyl GD1a; 9-O-Acetylated GD3; 9-O-Acetylated GT3

This pathway is Glycosphingolipid biosynthesis - ganglio series - Cucumis sativus (cucumber).
KEGG pathway csv00604
Class: Metabolism > Glycan biosynthesis and metabolism

## Related pathways
* Sphingolipid metabolism
